Nitrate reduction (assimilation) in Aestuariibaculum suncheonense

Class: Nitrogen metabolism. Proteins placed by automatic annotation (unreviewed entries).

Other members. Genes: nirB (ICJ84_10300, A0A8J6QHE8)
